Carbohydrate-active enzymes of one genome, by CAZy family (locus or protein name [GenBank protein]).
Glycoside Hydrolases (GH) in 66 proteins; GlycosylTransferases (GT) in 49 proteins; Polysaccharide Lyases (PL) in 1 proteins; Carbohydrate Esterases (CE) in 3 proteins; Carbohydrate-Binding Modules (CBM) in 12 proteins

GH1
  ABSH62_10825 [XBY53028.1]
  ABSH62_03680 [XBY55411.1]
  ABSH62_03840 [XBY55439.1]
  ABSH62_20490 (AscB) [XBY56769.1]
  ABSH62_17200 [XBY54208.1]
GH2
  ABSH62_15470 [XBY53891.1]
  ABSH62_09920 [XBY56667.1]
GH3
  ABSH62_11280 [XBY53109.1]
  ABSH62_06570 (BglX) [XBY55941.1]
  ABSH62_11910 (NagZ) [XBY53230.1]
GH4
  ABSH62_00105 [XBY54737.1]
  ABSH62_11320 [XBY53117.1]
  ABSH62_05020 [XBY56628.1]
GH8
  ABSH62_00870 (BcsZ) [XBY54877.1]
GH13
  ABSH62_10220 [XBY52912.1]
  ABSH62_19170 [XBY54555.1]
  ABSH62_02915 (TreC) [XBY55264.1]
  ABSH62_20585 (TreY) [XBY56788.1]
  ABSH62_08990 [XBY56378.1]
  ABSH62_14030 [XBY53620.1]
  ABSH62_14035 [XBY53621.1]
GH15
  ABSH62_15370 [XBY53871.1]
GH18+CBM5
  ABSH62_16780 [XBY54132.1]
GH19
  ABSH62_10910 [XBY53042.1]
  ABSH62_07300 [XBY56072.1]
  ABSH62_10955 [XBY53049.1]
GH19+CBM73
  ABSH62_16040 [XBY53991.1]
GH20
  ABSH62_13780 [XBY53577.1]
GH23
  ABSH62_16920 (SltY) [XBY54157.1]
  ABSH62_08325 (EmtA) [XBY56260.1]
  ABSH62_04870 (MltF) [XBY55620.1]
  ABSH62_03140 (MltC) [XBY55307.1]
GH23+CBM50+CBM50
  ABSH62_15905 (MltD) [XBY53970.1]
GH24
  ABSH62_17400 [XBY54244.1]
  ABSH62_09110 [XBY56401.1]
GH31
  ABSH62_19180 (YicI) [XBY54557.1]
  ABSH62_19660 [XBY54648.1]
  ABSH62_13135 [XBY53456.1]
GH32
  ABSH62_17700 [XBY54303.1]
GH36
  ABSH62_00545 [XBY54816.1]
GH37
  ABSH62_09915 [XBY56552.1]
  ABSH62_08345 (TreA) [XBY56264.1]
GH42
  ABSH62_17245 [XBY54217.1]
GH43
  ABSH62_16375 [XBY54053.1]
GH51
  ABSH62_10465 [XBY52959.1]
GH53
  ABSH62_17250 [XBY54218.1]
GH65
  ABSH62_09190 [XBY56413.1]
GH73
  ABSH62_12050 (FlgJ) [XBY53258.1]
GH77
  ABSH62_01310 (MalQ) [XBY54962.1]
GH88
  ABSH62_12960 [XBY53423.1]
GH102
  ABSH62_03980 (MltA) [XBY55464.1]
GH103
  ABSH62_04310 (MltB) [XBY55527.1]
GH105
  ABSH62_07745 [XBY56150.1]
GH108
  ABSH62_16790 [XBY54134.1]
GH154
  ABSH62_12950 [XBY53421.1]
GH186
  ABSH62_12200 (MdoG) [XBY56682.1]
  ABSH62_09525 [XBY56477.1]
GHnc
  ABSH62_10930 [XBY53045.1]
  ABSH62_00120 [XBY54740.1]
  ABSH62_19165 [XBY54554.1]
  ABSH62_11960 (YceG) [XBY53240.1]
GT1
  ABSH62_03225 [XBY55324.1]
GT2
  ABSH62_19450 [XBY54606.1]
  ABSH62_06785 (WcaA) [XBY55981.1]
  ABSH62_19250 [XBY54569.1]
  ABSH62_06805 (WcaE) [XBY55984.1]
  ABSH62_19395 [XBY54596.1]
  ABSH62_05720 [XBY55775.1]
  ABSH62_12195 (MdoH) [XBY53287.1]
  ABSH62_00860 (BcsA) [XBY54875.1]
  ABSH62_19460 [XBY54608.1]
  ABSH62_09950 [XBY56558.1]
  ABSH62_16955 [XBY54164.1]
GT4
  ABSH62_06885 [XBY55999.1]
  ABSH62_06795 (WcaC) [XBY55982.1]
  ABSH62_06830 (WcaI) [XBY55989.1]
  ABSH62_19440 [XBY54605.1]
  ABSH62_06925 [XBY56007.1]
  ABSH62_06890 [XBY56000.1]
  ABSH62_06860 (WcaL) [XBY55995.1]
GT5
  ABSH62_01260 (GlgA) [XBY54952.1]
GT9
  ABSH62_19430 (RfaC) [XBY54603.1]
  ABSH62_19435 (RfaQ) [XBY54604.1]
  ABSH62_19425 (RfaF) [XBY54602.1]
GT19
  ABSH62_16060 (LpxB) [XBY53995.1]
GT20
  ABSH62_07635 (OtsA) [XBY56129.1]
  ABSH62_01000 [XBY54903.1]
GT26
  ABSH62_18815 (WecG) [XBY54496.1]
GT28
  ABSH62_16475 (MurG) [XBY54073.1]
GT30
  ABSH62_19455 (WaaA) [XBY54607.1]
GT32
  ABSH62_20505 [XBY56772.1]
GT35
  ABSH62_01265 (GlgP) [XBY54953.1]
  ABSH62_01305 (MalP) [XBY54961.1]
GT41
  ABSH62_07420 [XBY56092.1]
GT51
  ABSH62_16210 (MrcB) [XBY54024.1]
  ABSH62_05035 (PbpC) [XBY56629.1]
  ABSH62_18045 (MtgA) [XBY54365.1]
  ABSH62_01410 (MrcA) [XBY54982.1]
GT56
  ABSH62_18825 [XBY54498.1]
GT60
  ABSH62_14260 [XBY53663.1]
GT107+GT107
  ABSH62_16940 [XBY54161.1]
GT112
  ABSH62_11205 [XBY53095.1]
GT119
  ABSH62_13955 (MrdB) [XBY53605.1]
  ABSH62_16480 (FtsW) [XBY54074.1]
GT120
  ABSH62_18820 (WzyE) [XBY54497.1]
GT121
  ABSH62_02765 [XBY55235.1]
  ABSH62_19400 [XBY54597.1]
GT122
  ABSH62_06900 [XBY56002.1]
GTnc
  ABSH62_06905 [XBY56003.1]
  ABSH62_19390 [XBY54595.1]
PL22
  ABSH62_03775 [XBY55426.1]
CE8
  ABSH62_13415 [XBY53512.1]
CE9
  ABSH62_13810 (NagA) [XBY53583.1]
CE11
  ABSH62_16445 (LpxC) [XBY54067.1]
CBM34+GH13
  ABSH62_15055 (MalZ) [XBY53811.1]
CBM48+GH13
  ABSH62_20580 (GlgX) [XBY56787.1]
  ABSH62_20590 (TreZ) [XBY56789.1]
  ABSH62_01250 (GlgX) [XBY54950.1]
CBM50
  ABSH62_07795 (LysM) [XBY56159.1]
  ABSH62_03745 (ActS) [XBY56619.1]
  ABSH62_04220 (NlpD) [XBY55510.1]
  ABSH62_07870 (MepM) [XBY56173.1]
CBMnc+GH13
  ABSH62_01245 (GlgB) [XBY54949.1]

The entry described above is Cronobacter malonaticus B20.